MapMan bin: Redox homeostasis > thiol-based redox regulation > peroxiredoxin activities > type-2 peroxiredoxin (PrxII)
Species: Prasinoderma coloniale
Database: MapMan bin assignment (PLAZA 5.0)
Identifier: 10.4.2.4
Parent bin: Redox homeostasis > thiol-based redox regulation > peroxiredoxin activities

Genes assigned to this bin (2):
- PRCOL_00002341
- PRCOL_00003247
